7,8-dihydroneopterin triphosphate biosynthesis in Nitrosococcus halophilus Nc 4

Class: Cofactor biosynthesis. Proteins placed by automatic annotation (unreviewed entries).

Sub-pathway: 7,8-dihydroneopterin triphosphate from GTP
Step 1 of 1: GTP cyclohydrolase I (EC 3.5.4.16). Genes: folE2 (Nhal_2796, D5BXV1), folE (Nhal_1382, D5C0X6)
  GTP + H2O = 7,8-dihydroneopterin 3'-triphosphate + formate + H(+) [RHEA:17473]
